Organism: Lonsdalea britannica 477, genome GCF_003515985.1 (Gammaproteobacteria); 15 of 20 orthologous groups of one pathway present.

- PurF, Glutamine phosphoribosylpyrophosphate amidotransferase (COG0034; EC 2.4.2.14): CKQ53_RS16960 (WP_085652069.1, 505 aa)
- PurT, Formate-dependent phosphoribosylglycinamide formyltransferase (COG0027; EC 2.1.2.-): CKQ53_RS14910 (WP_118895147.1, 392 aa)
- PurU, Formyltetrahydrofolate hydrolase (COG0788; EC 3.5.1.10): CKQ53_RS14345 (WP_085651380.1, 282 aa)
- PurL1, Phosphoribosylformylglycinamidine (FGAM) synthase, synthetase domain (COG0046; EC 6.3.5.3): CKQ53_RS17950 (WP_118895327.1, 1294 aa)
- PurL2, Phosphoribosylformylglycinamidine (FGAM) synthase, glutamine amidotransferase domain (COG0047; EC 6.3.5.3): CKQ53_RS17950 (WP_118895327.1, 1294 aa)
- PurM, Phosphoribosylaminoimidazole (AIR) synthetase (COG0150; EC 6.3.3.1): CKQ53_RS10215 (WP_094117649.1, 346 aa)
- PurK, Phosphoribosylaminoimidazole carboxylase (NCAIR synthetase) (COG0026; EC 6.3.4.18): CKQ53_RS17480 (WP_118895239.1, 356 aa)
- PurE, Phosphoribosylcarboxyaminoimidazole (NCAIR) mutase (COG0041; EC 5.4.99.18): CKQ53_RS17475 (WP_094101930.1, 169 aa)
- PurC, Phosphoribosylaminoimidazole-succinocarboxamide (SAICAR) synthase (COG0152; EC 6.3.2.6): CKQ53_RS10265 (WP_118894961.1, 237 aa)
- PurB, Adenylosuccinate lyase (COG0015; EC 4.3.2.2): CKQ53_RS14755 (WP_094117551.1, 456 aa)
- PurH, Phosphoribosylaminoimidazolecarboxamide formyltransferase (AICAR transformylase) (COG0138; EC 2.1.2.3): CKQ53_RS06355 (WP_094118846.1, 529 aa)
- PurA, Adenylosuccinate synthase (COG0104; EC 6.3.4.4): CKQ53_RS03030 (WP_118894639.1, 432 aa)
- GuaB, IMP dehydrogenase/GMP reductase (COG0516; EC 1.1.1.205): CKQ53_RS17775 (WP_099045422.1, 489 aa)
- GuaA1, GMP synthase, glutamine amidotransferase domain (COG0518; EC 6.3.5.2): CKQ53_RS16790 (WP_085650977.1, 243 aa), CKQ53_RS17770 (WP_094118777.1, 525 aa)
- GuaA2, GMP synthase, PP-ATPase domain/subunit (COG0519; EC 6.3.5.2): CKQ53_RS17770 (WP_094118777.1, 525 aa)
Not found in this genome: PurD (COG0151), PurN (COG0299), PurS (COG1828), PurP (COG1759), PurO (COG3363)

Pathway or system: Purine biosynthesis.
